A KEGG organism pathway
Organism: Pseudomonas fitomaticsae (Prokaryotes > Bacteria > other Gammaproteobacteria > Pseudomonas)
Derived from the reference map by orthology, which does not show that the pathway is active here.

Interactions and regulation (reference wiring, genes placed by orthology):
  Key: -> activation, -| inhibition, => induced expression, =| repressed expression, --- binding, -+- dissociation, ..> indirect effect, -/- lost interaction, ... state change.
  KJY40_23730 [MMAB] -> Cob(II)alamin (binding/association)

Genes:
  KJY40_23730: cob(I)yrinic acid a,c-diamide adenosyltransferase [K00798; EC 2.5.1.17]
  metH (KJY40_16270): methionine synthase [K00548; EC 2.1.1.13]

Name of this pathway: Cobalamin transport and metabolism - Pseudomonas fitomaticsae
KEGG pathway pfit04980
Class: Organismal Systems > Digestive system
